PlantSEED subsystem: Isoprenoid biosynthesis, nonmevalonate branch

Organism: Theobroma cacao. PlantSEED functional roles with their genes and reactions; genes were assigned by protein similarity to curated Arabidopsis enzymes.

2-C-methyl-D-erythritol 4-phosphate cytidylyltransferase (EC 2.7.7.60)
  genes: Thecc1EG028016t1
  CTP + H+ + 2-C-methyl-D-erythritol4-phosphate <=> PPi + 4--cytidine5-diphospho-2-C-methyl-D-erythritol
4-diphosphocytidyl-2-C-methyl-D-erythritol kinase (EC 2.7.1.148)
  genes: Thecc1EG040959t1
  ATP + 4--cytidine5-diphospho-2-C-methyl-D-erythritol <=> ADP + H+ + 2-phospho-4--cytidine5-diphospho-2-C-methyl-D-erythritol
1-deoxy-D-xylulose 5-phosphate synthase (EC 2.2.1.7)
  genes: Thecc1EG021107t1, Thecc1EG000965t1, Thecc1EG038842t1, Thecc1EG000964t1, Thecc1EG038364t3
  Pyruvate + H+ + Glyceraldehyde3-phosphate <=> CO2 + 1-deoxy-D-xylulose5-phosphate
1-deoxy-D-xylulose 5-phosphate reductoisomerase (EC 1.1.1.267)
  genes: Thecc1EG030298t1, Thecc1EG012070t2
  NADP + 2-C-methyl-D-erythritol4-phosphate <=> NADPH + H+ + 1-deoxy-D-xylulose5-phosphate
4-hydroxy-3-methylbut-2-enyl diphosphate reductase (EC 1.17.1.2)
  genes: Thecc1EG007277t1
  NADH + H+ + 1-Hydroxy-2-methyl-2-butenyl 4-diphosphate => H2O + NAD + Isopentenyldiphosphate
  NADH + H+ + 1-Hydroxy-2-methyl-2-butenyl 4-diphosphate => H2O + NAD + DMAPP
  NADPH + H+ + 1-Hydroxy-2-methyl-2-butenyl 4-diphosphate => H2O + NADP + DMAPP
  NADPH + H+ + 1-Hydroxy-2-methyl-2-butenyl 4-diphosphate => H2O + NADP + Isopentenyldiphosphate
Isopentenyl-diphosphate delta-isomerase (EC 5.3.3.2)
  genes: Thecc1EG025188t1
  Isopentenyldiphosphate <=> DMAPP
1-hydroxy-2-methyl-2-(E)-butenyl 4-diphosphate synthase (EC 1.17.7.1)
  genes: Thecc1EG042044t2
  H2O + 1-Hydroxy-2-methyl-2-butenyl 4-diphosphate + 2 Oxidized-ferredoxins <=> H+ + 2-C-methyl-D-erythritol2-4-cyclodiphosphate + 2 Reduced-ferredoxins
2-C-methyl-D-erythritol 2,4-cyclodiphosphate synthase (EC 4.6.1.12)
  genes: Thecc1EG016340t1
  CMP + 2-C-methyl-D-erythritol2-4-cyclodiphosphate => 2-phospho-4--cytidine5-diphospho-2-C-methyl-D-erythritol

Class: Cofactors

MetaCyc pathways covered: methylerythritol phosphate pathway I